# Nucleotide excision repair - Alpha proteobacterium HIMB5
KEGG pathway apm03420
Organism: Alpha proteobacterium HIMB5 (Prokaryotes > Bacteria > Alphaproteobacteria > unclassified Pelagibacteraceae)
Projected from a reference pathway through KEGG orthologs, so not all of it need apply to this organism.
Only part of this genome's gene assignments is listed here.
Class: Genetic Information Processing > Replication and repair

## Genes
  HIMB5_00000560: DNA-directed DNA polymerase [K02335; EC 2.7.7.7]
